Organism: Colletotrichum spinosum. Proteins placed by automatic annotation (unreviewed entries).

Other members. Genes: C8035_v002141 (A0A4V3HTJ2)

Pathway: fatty acid beta-oxidation (lipid metabolism) in Colletotrichum spinosum.
